Riboflavin biosynthesis in Priestia koreensis

Class: Cofactor biosynthesis. Proteins placed by automatic annotation (unreviewed entries).

Sub-pathway: 2-hydroxy-3-oxobutyl phosphate from D-ribulose 5-phosphate
Step 1 of 1: 3,4-dihydroxy-2-butanone-4-phosphate synthase (EC 4.1.99.12); GTP cyclohydrolase II (EC 3.5.4.25). Genes: ribBA (AMD01_01960, A0A0M0LIM3)
  D-ribulose 5-phosphate = (2S)-2-hydroxy-3-oxobutyl phosphate + formate + H(+) [RHEA:18457]
  GTP + 4 H2O = 2,5-diamino-6-hydroxy-4-(5-phosphoribosylamino)-pyrimidine + formate + 2 phosphate + 3 H(+) [RHEA:23704]

Sub-pathway: 5-amino-6-(D-ribitylamino)uracil from GTP
Step 2 of 4: diaminohydroxyphosphoribosylaminopyrimidine deaminase (EC 3.5.4.26); 5-amino-6-(5-phosphoribosylamino)uracil reductase (EC 1.1.1.193). Genes: AMD01_01950 (A0A0M0LIP1)
  2,5-diamino-6-hydroxy-4-(5-phosphoribosylamino)-pyrimidine + H2O + H(+) = 5-amino-6-(5-phospho-D-ribosylamino)uracil + NH4(+) [RHEA:21868]
  5-amino-6-(5-phospho-D-ribitylamino)uracil + NADP(+) = 5-amino-6-(5-phospho-D-ribosylamino)uracil + NADPH + H(+) [RHEA:17845]

Sub-pathway: riboflavin from 2-hydroxy-3-oxobutyl phosphate and 5-amino-6-(D-ribitylamino)uracil
Step 1 of 2: 6,7-dimethyl-8-ribityllumazine synthase (EC 2.5.1.78). Genes: ribH (AMD01_01965, A0A0M0LHL8)
  (2S)-2-hydroxy-3-oxobutyl phosphate + 5-amino-6-(D-ribitylamino)uracil = 6,7-dimethyl-8-(1-D-ribityl)lumazine + phosphate + 2 H2O + H(+) [RHEA:26152]
